Cell wall organisation > cellulose
Triticum turgidum, MapMan bin assignment (PLAZA 5.0)

Identifier: 21.1
Parent bin: Cell wall organisation
Child terms with annotated genes: Cell wall organisation > cellulose > cellulose synthase complex (CSC) (48); Cell wall organisation > cellulose > cellulose-hemicellulose network assembly (32); Cell wall organisation > cellulose > cellulose modification (10)

Cell wall organisation > cellulose > cellulose synthase complex (CSC) (48):
TRITD7Bv1G088570, TRITD5Bv1G225410, TRITD1Bv1G060350, TRITD4Av1G183420, TRITD7Bv1G036160, TRITD5Av1G142630, TRITD6Av1G019730, TRITD5Av1G226530, TRITD7Av1G171470, TRITD4Av1G067780, TRITD6Bv1G006640, TRITD2Av1G027260, TRITD1Av1G156960, TRITD1Bv1G143600, TRITD6Av1G172770, TRITD4Bv1G022430, TRITD7Av1G124910, TRITD1Av1G091750, TRITD7Av1G058960, TRITD4Bv1G036650, TRITD2Bv1G035630, TRITD5Bv1G099680, TRITD2Av1G250500, TRITD7Av1G201590, TRITD4Av1G220180,
TRITD1Av1G051430, TRITD7Bv1G129150, TRITD2Bv1G212550, TRITD2Bv1G176110, TRITD1Bv1G096580, TRITD1Av1G014580, TRITD3Bv1G171120, TRITD5Bv1G132090, TRITD1Bv1G018650, TRITD2Bv1G051040, TRITD2Bv1G151160, TRITD2Bv1G263000, TRITD6Bv1G160510, TRITD5Bv1G240110, TRITD6Bv1G029100, TRITD2Av1G037830, TRITD5Av1G120510, TRITD4Bv1G107910, TRITD6Av1G004910, TRITD3Av1G187820, TRITD2Av1G293450, TRITD4Av1G173060, TRITD2Av1G212590

Cell wall organisation > cellulose > cellulose-hemicellulose network assembly (32):
TRITD1Bv1G000820, TRITD2Av1G023370, TRITD2Av1G058890, TRITD2Av1G058900, TRITD2Av1G229430, TRITD2Bv1G069250, TRITD2Bv1G069290, TRITD2Bv1G190840, TRITD3Av1G066190, TRITD3Bv1G014520, TRITD3Bv1G071720, TRITD3Bv1G226320, TRITD4Av1G056670, TRITD4Av1G174630, TRITD4Bv1G028960, TRITD4Bv1G117170, TRITD5Av1G052680, TRITD5Av1G162040, TRITD5Av1G204820, TRITD5Bv1G048360, TRITD5Bv1G153880, TRITD5Bv1G200770, TRITD5Bv1G200890, TRITD6Av1G061180, TRITD6Av1G198860,
TRITD6Av1G217330, TRITD6Bv1G193390, TRITD6Bv1G215750, TRITD7Av1G040550, TRITD7Av1G095170, TRITD7Bv1G014150, TRITD7Bv1G065070

Cell wall organisation > cellulose > cellulose modification (10):
TRITD1Av1G204600 TRITD1Av1G213730 TRITD2Bv1G155460 TRITD2Bv1G254800 TRITD3Av1G057830 TRITD3Bv1G064930 TRITD4Bv1G039060 TRITD6Av1G025160 TRITD6Bv1G038630 TRITD6Bv1G173590
